Protein glycosylation in Larimichthys crocea

Class: Protein modification. Proteins placed by automatic annotation (unreviewed entries).

Member: alpha-1,3-mannosyl-glycoprotein 2-beta-N-acetylglucosaminyltransferase (EC 2.4.1.101). Genes: D5F01_LYC19864 (A0A6G0HTC6), D5F01_LYC19851 (A0A6G0HTQ3), D5F01_LYC13037 (A0A6G0ICT0)
  N(4)-(alpha-D-Man-(1->3)-[alpha-D-Man-(1->3)-[alpha-D-Man-(1->6)]-alpha-D-Man-(1->6)]-beta-D-Man-(1->4)-beta-D-GlcNAc-(1->4)-beta-D-GlcNAc)-L-asparaginyl-[protein] (N-glucan mannose isomer 5A1,2) + UDP-N-acetyl-alpha-D-glucosamine = N(4)-{beta-D-GlcNAc-(1->2)-alpha-D-Man-(1->3)-[alpha-D-Man-(1->3)-[alpha-D-Man-(1->6)]-alpha-D-Man-(1->6)]-beta-D-Man-(1->4)-beta-D-GlcNAc-(1->4)-beta-D-GlcNAc}-L-asparaginyl-[protein] + UDP + H(+) [RHEA:11456]
Member: glycoprotein 6-alpha-L-fucosyltransferase (EC 2.4.1.68). Genes: D5F01_LYC14613 (A0A0F8CS30)
  N(4)-{beta-D-GlcNAc-(1->2)-alpha-D-Man-(1->3)-[beta-D-GlcNAc-(1->2)-alpha-D-Man-(1->6)]-beta-D-Man-(1->4)-beta-D-GlcNAc-(1->4)-beta-D-GlcNAc}-L-asparaginyl-[protein] + GDP-beta-L-fucose = an N(4)-{beta-D-GlcNAc-(1->2)-alpha-D-Man-(1->3)-[beta-D-GlcNAc-(1->2)-alpha-D-Man-(1->6)]-beta-D-Man-(1->4)-beta-D-GlcNAc-(1->4)-[alpha-L-Fuc-(1->6)]-beta-D-GlcNAc}-L-asparaginyl-[protein] + GDP + H(+) [RHEA:12985]
Member: UDP-N-acetylglucosamine--dolichyl-phosphate N-acetylglucosaminephosphotransferase (EC 2.7.8.15). Genes: D5F01_LYC14337 (A0A6G0I9W6)
  a di-trans,poly-cis-dolichyl phosphate + UDP-N-acetyl-alpha-D-glucosamine = an N-acetyl-alpha-D-glucosaminyl-diphospho-di-trans,poly-cis-dolichol + UMP [RHEA:13289]
Member: dolichyldiphosphatase (EC 3.6.1.43). Genes: D5F01_LYC16717 (A0A6G0I233)
  a di-trans,poly-cis-dolichyl diphosphate + H2O = a di-trans,poly-cis-dolichyl phosphate + phosphate + H(+) [RHEA:14385]
Member: xylosylprotein 4-beta-galactosyltransferase (EC 2.4.1.133). Genes: D5F01_LYC16098 (A0A6G0I4F3)
  3-O-(beta-D-xylosyl)-L-seryl-[protein] + UDP-alpha-D-galactose = 3-O-(beta-D-galactosyl-(1->4)-beta-D-xylosyl)-L-seryl-[protein] + UDP + H(+) [RHEA:15297]
Member: N-acetylgalactosaminide beta-1,3-galactosyltransferase (EC 2.4.1.122). Genes: D5F01_LYC19774 (A0A6G0HSX4), D5F01_LYC08561 (A0A6G0IPL2), D5F01_LYC03158 (A0A6G0J4X9)
  an N-acetyl-alpha-D-galactosaminyl derivative + UDP-alpha-D-galactose = a beta-D-galactosyl-(1->3)-N-acetyl-alpha-D-galactosaminyl derivative + UDP + H(+) [RHEA:15621]
Member: alpha-1,6-mannosyl-glycoprotein 6-beta-N-acetylglucosaminyltransferase (EC 2.4.1.155). Genes: D5F01_LYC23563 (A0A6G0HI32), D5F01_LYC18417 (A0A6G0HVI0), D5F01_LYC17648 (A0A6G0HZ03), D5F01_LYC00817 (A0A6G0JAC3)
  N(4)-{beta-D-GlcNAc-(1->2)-[beta-D-GlcNAc-(1->4)]-alpha-D-Man-(1->3)-[beta-D-GlcNAc-(1->2)-alpha-D-Man-(1->6)]-beta-D-Man-(1->4)-beta-D-GlcNAc-(1->4)-beta-D-GlcNAc}-L-asparaginyl-[protein] + UDP-N-acetyl-alpha-D-glucosamine = N(4)-{beta-D-GlcNAc-(1->2)-[beta-D-GlcNAc-(1->4)]-alpha-D-Man-(1->3)-[beta-D-GlcNAc-(1->2)-[beta-D-GlcNAc-(1->6)]-alpha-D-Man-(1->6)]-beta-D-Man-(1->4)-beta-D-GlcNAc-(1->4)-beta-D-GlcNAc}-L-asparaginyl-[protein] + UDP + H(+) [RHEA:16921]
Member: dolichyl-phosphate-mannose--protein mannosyltransferase (EC 2.4.1.109). Genes: D5F01_LYC11534 (A0A6G0IEM0)
  a di-trans,poly-cis-dolichyl beta-D-mannosyl phosphate + L-seryl-[protein] = 3-O-(alpha-D-mannosyl)-L-seryl-[protein] + a di-trans,poly-cis-dolichyl phosphate + H(+) [RHEA:17377]
  a di-trans,poly-cis-dolichyl beta-D-mannosyl phosphate + L-threonyl-[protein] = 3-O-(alpha-D-mannosyl)-L-threonyl-[protein] + a di-trans,poly-cis-dolichyl phosphate + H(+) [RHEA:53396]
Member: N-acetyllactosamine synthase (EC 2.4.1.90). Genes: D5F01_LYC22118 (A0A6G0HLM3), D5F01_LYC14265 (A0A6G0IA71), D5F01_LYC12976 (A0A6G0ID23), D5F01_LYC13132 (A0A6G0ID94), D5F01_LYC10361 (A0A6G0IHN5)
  N-acetyl-D-glucosamine + UDP-alpha-D-galactose = beta-D-galactosyl-(1->4)-N-acetyl-D-glucosamine + UDP + H(+) [RHEA:17745]
Member: N-acetyllactosamine synthase (EC 2.4.1.90); neolactotriaosylceramide beta-1,4-galactosyltransferase (EC 2.4.1.275); beta-N-acetylglucosaminylglycopeptide beta-1,4-galactosyltransferase (EC 2.4.1.38). Genes: D5F01_LYC08643 (A0A6G0IQG6)
  N-acetyl-D-glucosamine + UDP-alpha-D-galactose = beta-D-galactosyl-(1->4)-N-acetyl-D-glucosamine + UDP + H(+) [RHEA:17745]
  a beta-D-GlcNAc-(1->3)-beta-D-Gal-(1->4)-beta-D-Glc-(1<->1)-Cer(d18:1(4E)) + UDP-alpha-D-galactose = a neolactoside nLc4Cer(d18:1(4E)) + UDP + H(+) [RHEA:31499]
  an N-acetyl-beta-D-glucosaminyl derivative + UDP-alpha-D-galactose = a beta-D-galactosyl-(1->4)-N-acetyl-beta-D-glucosaminyl derivative + UDP + H(+) [RHEA:22932]
  a beta-D-glucosylceramide + UDP-alpha-D-galactose = a beta-D-galactosyl-(1->4)-beta-D-glucosyl-(1<->1)-ceramide + UDP + H(+) [RHEA:62552]
  a neolactoside IV(3)-beta-GlcNAc-nLc4Cer + UDP-alpha-D-galactose = a neolactoside nLc6Cer + UDP + H(+) [RHEA:62548]
Member: N-acetylglucosaminyl-proteoglycan 4-beta-glucuronosyltransferase (EC 2.4.1.225); glucuronosyl-N-acetylglucosaminyl-proteoglycan 4-alpha-N-acetylglucosaminyltransferase (EC 2.4.1.224). Genes: D5F01_LYC19219 (A0A6G0HRZ2), D5F01_LYC19229 (A0A6G0HS02), D5F01_LYC14552 (A0A6G0I555)
  3-O-{alpha-D-GlcNAc-[(1->4)-beta-D-GlcA-(1->4)-alpha-D-GlcNAc](n)-(1->4)-beta-D-GlcA-(1->3)-beta-D-Gal-(1->3)-beta-D-Gal-(1->4)-beta-D-Xyl}-L-seryl-[protein] + UDP-alpha-D-glucuronate = 3-O-{[(1->4)-beta-D-GlcA-(1->4)-alpha-D-GlcNAc](n+1)-(1->4)-beta-D-GlcA-(1->3)-beta-D-Gal-(1->3)-beta-D-Gal-(1->4)-beta-D-Xyl}-L-seryl-[protein] + UDP + H(+) [RHEA:20908]
  3-O-{[(1->4)-beta-D-GlcA-(1->4)-alpha-D-GlcNAc](n)-(1->4)-beta-D-GlcA-(1->3)-beta-D-Gal-(1->3)-beta-D-Gal-(1->4)-beta-D-Xyl}-L-seryl-[protein] + UDP-N-acetyl-alpha-D-glucosamine = 3-O-{alpha-D-GlcNAc-[(1->4)-beta-D-GlcA-(1->4)-alpha-D-GlcNAc](n)-(1->4)-beta-D-GlcA-(1->3)-beta-D-Gal-(1->3)-beta-D-Gal-(1->4)-beta-D-Xyl}-L-seryl-[protein] + UDP + H(+) [RHEA:16213]
Member: dolichyl-phosphate beta-D-mannosyltransferase (EC 2.4.1.83). Genes: D5F01_LYC08188 (A0A6G0INT4)
  a di-trans,poly-cis-dolichyl phosphate + GDP-alpha-D-mannose = a di-trans,poly-cis-dolichyl beta-D-mannosyl phosphate + GDP [RHEA:21184]
Member: dolichyl-diphosphooligosaccharide--protein glycotransferase (EC 2.4.99.18). Genes: D5F01_LYC12254 (A0A0F8B2C6), D5F01_LYC19363 (A0A6G0HSD5), D5F01_LYC14098 (A0A6G0I931)
  a di-trans,poly-cis-dolichyl diphosphooligosaccharide + L-asparaginyl-[protein] = N(4)-(oligosaccharide-(1->4)-N-acetyl-beta-D-glucosaminyl-(1->4)-N-acetyl-beta-D-glucosaminyl)-L-asparaginyl-[protein] + a di-trans,poly-cis-dolichyl diphosphate + H(+) [RHEA:22980]
Member: galactosylgalactosylxylosylprotein 3-beta-glucuronosyltransferase (EC 2.4.1.135). Genes: D5F01_LYC14101 (A0A0F8ASR6), D5F01_LYC20856 (A0A0F8C726), D5F01_LYC06450 (A0A6G0IVH5)
  3-O-(beta-D-galactosyl-(1->3)-beta-D-galactosyl-(1->4)-beta-D-xylosyl)-L-seryl-[protein] + UDP-alpha-D-glucuronate = 3-O-(beta-D-GlcA-(1->3)-beta-D-Gal-(1->3)-beta-D-Gal-(1->4)-beta-D-Xyl)-L-seryl-[protein] + UDP + H(+) [RHEA:24168]
Member: GDP-Man:Man1GlcNAc2-PP-dolichol alpha-1,3-mannosyltransferase (EC 2.4.1.132); GDP-Man:Man2GlcNAc2-PP-dolichol alpha-1,6-mannosyltransferase (EC 2.4.1.257). Genes: D5F01_LYC12641 (A0A6G0IB99)
  a beta-D-Man-(1->4)-beta-D-GlcNAc-(1->4)-alpha-D-GlcNAc-diphospho-di-trans,poly-cis-dolichol + GDP-alpha-D-mannose = an alpha-D-Man-(1->3)-beta-D-Man-(1->4)-beta-D-GlcNAc-(1->4)-alpha-D-GlcNAc-diphospho-di-trans,poly-cis-dolichol + GDP + H(+) [RHEA:29515]
  an alpha-D-Man-(1->3)-beta-D-Man-(1->4)-beta-D-GlcNAc-(1->4)-alpha-D-GlcNAc-diphospho-di-trans,poly-cis-dolichol + GDP-alpha-D-mannose = an alpha-D-Man-(1->3)-[alpha-D-Man-(1->6)]-beta-D-Man-(1->4)-beta-D-GlcNAc-(1->4)-alpha-D-GlcNAc-diphospho-di-trans,poly-cis-dolichol + GDP + H(+) [RHEA:29519]
Member: GDP-Man:Man3GlcNAc2-PP-dolichol alpha-1,2-mannosyltransferase (EC 2.4.1.131). Genes: D5F01_LYC23358 (A0A6G0HGX9)
  an alpha-D-Man-(1->3)-[alpha-D-Man-(1->6)]-beta-D-Man-(1->4)-beta-D-GlcNAc-(1->4)-alpha-D-GlcNAc-diphospho-di-trans,poly-cis-dolichol + 2 GDP-alpha-D-mannose = an alpha-D-Man-(1->2)-alpha-D-Man-(1->2)-alpha-D-Man-(1->3)-[alpha-D-Man-(1->6)]-beta-D-Man-(1->4)-beta-D-GlcNAc-(1->4)-alpha-D-GlcNAc-diphospho-di-trans,poly-cis-dolichol + 2 GDP + 2 H(+) [RHEA:29523]
Member: dolichyl-P-Man:Man7GlcNAc2-PP-dolichol alpha-1,6-mannosyltransferase (EC 2.4.1.260). Genes: D5F01_LYC20466 (A0A6G0HQH3)
  an alpha-D-Man-(1->2)-alpha-D-Man-(1->2)-alpha-D-Man-(1->3)-[alpha-D-Man-(1->2)-alpha-D-Man-(1->3)-alpha-D-Man-(1->6)]-beta-D-Man-(1->4)-beta-D-GlcNAc-(1->4)-alpha-D-GlcNAc-diphospho-di-trans,poly-cis-dolichol + a di-trans,poly-cis-dolichyl beta-D-mannosyl phosphate = an alpha-D-Man-(1->2)-alpha-D-Man-(1->2)-alpha-D-Man-(1->3)-[alpha-D-Man-(1->2)-alpha-D-Man-(1->3)-[alpha-D-Man-(1->6)]-alpha-D-Man-(1->6)]-beta-D-Man-(1->4)-beta-D-GlcNAc-(1->4)-alpha-D-GlcNAc-diphospho-di-trans,poly-cis-dolichol + a di-trans,poly-cis-dolichyl phosphate + H(+) [RHEA:29535]
Member: dolichyl-P-Glc:Man9GlcNAc2-PP-dolichol alpha-1,3-glucosyltransferase (EC 2.4.1.267). Genes: D5F01_LYC06881 (A0A6G0IQZ5)
  an alpha-D-Man-(1->2)-alpha-D-Man-(1->2)-alpha-D-Man-(1->3)-[alpha-D-Man-(1->2)-alpha-D-Man-(1->3)-[alpha-D-Man-(1->2)-alpha-D-Man-(1->6)]-alpha-D-Man-(1->6)]-beta-D-Man-(1->4)-beta-D-GlcNAc-(1->4)-alpha-D-GlcNAc-diphospho-di-trans,poly-cis-dolichol + a di-trans,poly-cis-dolichyl beta-D-glucosyl phosphate = an alpha-D-Glc-(1->3)-alpha-D-Man-(1->2)-alpha-D-Man-(1->2)-alpha-D-Man-(1->3)-[alpha-D-Man-(1->2)-alpha-D-Man-(1->3)-[alpha-D-Man-(1->2)-alpha-D-Man-(1->6)]-alpha-D-Man-(1->6)]-beta-D-Man-(1->4)-beta-D-GlcNAc-(1->4)-alpha-D-GlcNAc-diphospho-di-trans,poly-cis-dolichol + a di-trans,poly-cis-dolichyl phosphate + H(+) [RHEA:30635]
Member: glucosylceramide beta-1,4-galactosyltransferase (EC 2.4.1.274). Genes: D5F01_LYC06784 (A0A0F8BNY4), D5F01_LYC08679 (A0A6G0IQG1)
  a beta-D-glucosyl-(1<->1')-N-acylsphing-4-enine + UDP-alpha-D-galactose = a beta-D-Gal-(1->4)-beta-D-Glc-(1<->1)-Cer(d18:1(4E)) + UDP + H(+) [RHEA:31495]
Member: protein O-mannose beta-1,4-N-acetylglucosaminyltransferase (EC 2.4.1.312). Genes: D5F01_LYC12248 (A0A6G0IA69)
  3-O-(alpha-D-mannosyl)-L-threonyl-[protein] + UDP-N-acetyl-alpha-D-glucosamine = 3-O-(N-acetyl-beta-D-glucosaminyl-(1->4)-alpha-D-mannosyl)-L-threonyl-[protein] + UDP + H(+) [RHEA:37663]
Member. Genes: D5F01_LYC22854 (A0A6G0HJ49), D5F01_LYC22858 (A0A6G0HJR2)
  3-O-[beta-D-Xyl-(1->4)-Rib-ol-P-Rib-ol-P-3-beta-D-GalNAc-(1->3)-beta-D-GlcNAc-(1->4)-(O-6-P-alpha-D-Man)]-Thr-[protein] + UDP-alpha-D-glucuronate = 3-O-[beta-D-GlcA-(1->3)-beta-D-Xyl-(1->4)-Rib-ol-P-Rib-ol-P-3-beta-D-GalNAc-(1->3)-beta-D-GlcNAc-(1->4)-(O-6-P-alpha-D-Man)]-Thr-[protein] + UDP + H(+) [RHEA:46860]
Member: polypeptide N-acetylgalactosaminyltransferase (EC 2.4.1.41). Genes: D5F01_LYC03770 (A0A0F8AED4), D5F01_LYC13802 (A0A0F8AFK4), D5F01_LYC21729 (A0A6G0HKV9), D5F01_LYC13801 (A0A6G0I8E1), D5F01_LYC12021 (A0A6G0IFL2), D5F01_LYC08538 (A0A6G0IQD2), D5F01_LYC01746 (A0A6G0J729)
  L-threonyl-[protein] + UDP-N-acetyl-alpha-D-galactosamine = a 3-O-[N-acetyl-alpha-D-galactosaminyl]-L-threonyl-[protein] + UDP + H(+) [RHEA:52424]
  L-seryl-[protein] + UDP-N-acetyl-alpha-D-galactosamine = a 3-O-[N-acetyl-alpha-D-galactosaminyl]-L-seryl-[protein] + UDP + H(+) [RHEA:23956]
Member: ditrans,polycis-polyprenyl diphosphate synthase [(2E,6E)-farnesyl diphosphate specific] (EC 2.5.1.87). Genes: D5F01_LYC15182 (A0A0F8CQG0)
  n isopentenyl diphosphate + (2E,6E)-farnesyl diphosphate = a di-trans,poly-cis-polyprenyl diphosphate + n diphosphate [RHEA:53008]
Member: dolichyl-phosphate-mannose--protein mannosyltransferase (EC 2.4.1.109). Genes: D5F01_LYC25022 (A0A6G0HD75)
  a di-trans,poly-cis-dolichyl beta-D-mannosyl phosphate + L-threonyl-[protein] = 3-O-(alpha-D-mannosyl)-L-threonyl-[protein] + a di-trans,poly-cis-dolichyl phosphate + H(+) [RHEA:53396]
  a di-trans,poly-cis-dolichyl beta-D-mannosyl phosphate + L-seryl-[protein] = 3-O-(alpha-D-mannosyl)-L-seryl-[protein] + a di-trans,poly-cis-dolichyl phosphate + H(+) [RHEA:17377]
Member: D-ribitol-5-phosphate cytidylyltransferase (EC 2.7.7.40). Genes: D5F01_LYC13106 (A0A6G0ICK2)
  D-ribose 5-phosphate + CTP + H(+) = CDP-D-ribose + diphosphate [RHEA:53872]
  D-ribitol 5-phosphate + CTP + H(+) = CDP-L-ribitol + diphosphate [RHEA:12456]
  D-ribulose 5-phosphate + CTP + H(+) = CDP-D-ribulose + diphosphate [RHEA:53612]
Member. Genes: D5F01_LYC07620 (A0A6G0IT17)
  3-O-(alpha-D-mannosyl)-L-threonyl-[protein] + UDP-N-acetyl-alpha-D-glucosamine = 3-O-(N-acetyl-beta-D-glucosaminyl-(1->2)-alpha-D-mannosyl)-L-threonyl-[protein] + UDP + H(+) [RHEA:54128]
Member. Genes: D5F01_LYC08929 (A0A6G0IJV1)
  an N-acetyl-alpha-neuraminyl-(2->3)-beta-D-galactosyl-(1->4)-N-acetyl-beta-D-glucosaminyl derivative + GDP-beta-L-fucose = an alpha-Neu5Ac-(2->3)-beta-D-Gal-(1->4)-[alpha-L-Fuc-(1->3)]-beta-D-GlcNAc derivative + GDP + H(+) [RHEA:56076]
Member: 4-galactosyl-N-acetylglucosaminide 3-alpha-L-fucosyltransferase (EC 2.4.1.152). Genes: D5F01_LYC19497 (A0A6G0HSR4)
  an N-acetyl-alpha-neuraminyl-(2->3)-beta-D-galactosyl-(1->4)-N-acetyl-beta-D-glucosaminyl derivative + GDP-beta-L-fucose = an alpha-Neu5Ac-(2->3)-beta-D-Gal-(1->4)-[alpha-L-Fuc-(1->3)]-beta-D-GlcNAc derivative + GDP + H(+) [RHEA:56076]
  a beta-D-galactosyl-(1->4)-N-acetyl-beta-D-glucosaminyl derivative + GDP-beta-L-fucose = a beta-D-galactosyl-(1->4)-[alpha-L-fucosyl-(1->3)]-N-acetyl-beta-D-glucosaminyl derivative + GDP + H(+) [RHEA:14257]
  a neolactoside nLc4Cer + GDP-beta-L-fucose = a neolactoside III(3)-alpha-Fuc-nLc4Cer + GDP + H(+) [RHEA:48376]
  an alpha-Neu5Ac-(2->3)-beta-D-Gal-(1->4)-beta-D-GlcNAc-(1->3)-beta-D-Gal-(1->4)-beta-D-GlcNAc derivative + GDP-beta-L-fucose = an alpha-Neu5Ac-(2->3)-beta-D-Gal-(1->4)-beta-D-GlcNAc-(1->3)-beta-D-Gal-(1->4)-[alpha-L-Fuc-(1->3)]-beta-D-GlcNAc derivative + GDP + H(+) [RHEA:68044]
  an alpha-L-Fuc-(1->2)-beta-D-Gal-(1->4)-beta-D-GlcNAc derivative + GDP-beta-L-fucose = an alpha-L-Fuc-(1->2)-beta-D-Gal-(1->4)-[alpha-L-Fuc-(1->3)]-beta-D-GlcNAc derivative + GDP + H(+) [RHEA:77191]
  alpha-D-galactosyl-(1->3)-beta-D-galactosyl-(1->4)-N-acetyl-beta-D-glucosaminyl-(1->3)-beta-D-galactosyl-(1->4)-beta-D-glucosyl-(1<->1')-ceramide + GDP-beta-L-fucose = a neolactoside IV(3)-alpha-Gal,III(3)-alpha-Fuc-nLc4Cer + GDP + H(+) [RHEA:48380]
  alpha-N-glycoloylneuraminosyl-(2->3)-beta-D-galactosyl-(1->4)-N-acetyl-beta-D-glucosaminyl-(1->3)-beta-D-galactosyl-(1->4)-N-acetyl-beta-D-glucosaminyl-(1->3)-beta-D-galactosyl-(1->4)-beta-D-glucosyl-(1<->1')-ceramide + GDP-beta-L-fucose = alpha-N-glycoloylneuraminosyl-(2->3)-beta-D-galactosyl-(1->4)-N-acetyl-beta-D-glucosaminyl-(1->3)-beta-D-galactosyl-(1->4)-[alpha-L-fucosyl-(1->3)]-N-acetyl-beta-D-glucosaminyl-(1->3)-beta-D-galactosyl-(1->4)-beta-D-glucosyl-(1<->1')-ceramide + GDP + H(+) [RHEA:48388]
  beta-D-Gal-(1->4)-beta-D-GlcNAc-(1->3)-beta-D-Gal-(1->4)-D-Glc + GDP-beta-L-fucose = beta-D-Gal-(1->4)-[alpha-L-Fuc-(1->3)]-beta-D-GlcNAc-(1->3)-beta-D-Gal-(1->4)-D-Glc + GDP + H(+) [RHEA:77187]
Member: 4-galactosyl-N-acetylglucosaminide 3-alpha-L-fucosyltransferase (EC 2.4.1.152). Genes: D5F01_LYC19490 (A0A6G0HSV8)
  an N-acetyl-alpha-neuraminyl-(2->3)-beta-D-galactosyl-(1->4)-N-acetyl-beta-D-glucosaminyl derivative + GDP-beta-L-fucose = an alpha-Neu5Ac-(2->3)-beta-D-Gal-(1->4)-[alpha-L-Fuc-(1->3)]-beta-D-GlcNAc derivative + GDP + H(+) [RHEA:56076]
  a beta-D-galactosyl-(1->4)-N-acetyl-beta-D-glucosaminyl derivative + GDP-beta-L-fucose = a beta-D-galactosyl-(1->4)-[alpha-L-fucosyl-(1->3)]-N-acetyl-beta-D-glucosaminyl derivative + GDP + H(+) [RHEA:14257]
  a neolactoside nLc4Cer + GDP-beta-L-fucose = a neolactoside III(3)-alpha-Fuc-nLc4Cer + GDP + H(+) [RHEA:48376]
  an alpha-Neu5Ac-(2->3)-beta-D-Gal-(1->4)-beta-D-GlcNAc-(1->3)-beta-D-Gal-(1->4)-beta-D-GlcNAc derivative + GDP-beta-L-fucose = an alpha-Neu5Ac-(2->3)-beta-D-Gal-(1->4)-beta-D-GlcNAc-(1->3)-beta-D-Gal-(1->4)-[alpha-L-Fuc-(1->3)]-beta-D-GlcNAc derivative + GDP + H(+) [RHEA:68044]
  an alpha-L-Fuc-(1->2)-beta-D-Gal-(1->4)-beta-D-GlcNAc derivative + GDP-beta-L-fucose = an alpha-L-Fuc-(1->2)-beta-D-Gal-(1->4)-[alpha-L-Fuc-(1->3)]-beta-D-GlcNAc derivative + GDP + H(+) [RHEA:77191]
  alpha-N-glycoloylneuraminosyl-(2->3)-beta-D-galactosyl-(1->4)-N-acetyl-beta-D-glucosaminyl-(1->3)-beta-D-galactosyl-(1->4)-N-acetyl-beta-D-glucosaminyl-(1->3)-beta-D-galactosyl-(1->4)-beta-D-glucosyl-(1<->1')-ceramide + GDP-beta-L-fucose = alpha-N-glycoloylneuraminosyl-(2->3)-beta-D-galactosyl-(1->4)-N-acetyl-beta-D-glucosaminyl-(1->3)-beta-D-galactosyl-(1->4)-[alpha-L-fucosyl-(1->3)]-N-acetyl-beta-D-glucosaminyl-(1->3)-beta-D-galactosyl-(1->4)-beta-D-glucosyl-(1<->1')-ceramide + GDP + H(+) [RHEA:48388]
  alpha-D-galactosyl-(1->3)-beta-D-galactosyl-(1->4)-N-acetyl-beta-D-glucosaminyl-(1->3)-beta-D-galactosyl-(1->4)-beta-D-glucosyl-(1<->1')-ceramide + GDP-beta-L-fucose = a neolactoside IV(3)-alpha-Gal,III(3)-alpha-Fuc-nLc4Cer + GDP + H(+) [RHEA:48380]
  beta-D-Gal-(1->4)-beta-D-GlcNAc-(1->3)-beta-D-Gal-(1->4)-D-Glc + GDP-beta-L-fucose = beta-D-Gal-(1->4)-[alpha-L-Fuc-(1->3)]-beta-D-GlcNAc-(1->3)-beta-D-Gal-(1->4)-D-Glc + GDP + H(+) [RHEA:77187]
Member: 4-galactosyl-N-acetylglucosaminide 3-alpha-L-fucosyltransferase (EC 2.4.1.152). Genes: D5F01_LYC19494 (A0A6G0HSE2)
  an N-acetyl-alpha-neuraminyl-(2->3)-beta-D-galactosyl-(1->4)-N-acetyl-beta-D-glucosaminyl derivative + GDP-beta-L-fucose = an alpha-Neu5Ac-(2->3)-beta-D-Gal-(1->4)-[alpha-L-Fuc-(1->3)]-beta-D-GlcNAc derivative + GDP + H(+) [RHEA:56076]
  a beta-D-galactosyl-(1->4)-N-acetyl-beta-D-glucosaminyl derivative + GDP-beta-L-fucose = a beta-D-galactosyl-(1->4)-[alpha-L-fucosyl-(1->3)]-N-acetyl-beta-D-glucosaminyl derivative + GDP + H(+) [RHEA:14257]
  an alpha-Neu5Ac-(2->3)-beta-D-Gal-(1->4)-beta-D-GlcNAc-(1->3)-beta-D-Gal-(1->4)-beta-D-GlcNAc derivative + GDP-beta-L-fucose = an alpha-Neu5Ac-(2->3)-beta-D-Gal-(1->4)-beta-D-GlcNAc-(1->3)-beta-D-Gal-(1->4)-[alpha-L-Fuc-(1->3)]-beta-D-GlcNAc derivative + GDP + H(+) [RHEA:68044]
  a neolactoside nLc4Cer + GDP-beta-L-fucose = a neolactoside III(3)-alpha-Fuc-nLc4Cer + GDP + H(+) [RHEA:48376]
  alpha-D-galactosyl-(1->3)-beta-D-galactosyl-(1->4)-N-acetyl-beta-D-glucosaminyl-(1->3)-beta-D-galactosyl-(1->4)-beta-D-glucosyl-(1<->1')-ceramide + GDP-beta-L-fucose = a neolactoside IV(3)-alpha-Gal,III(3)-alpha-Fuc-nLc4Cer + GDP + H(+) [RHEA:48380]
  beta-D-Gal-(1->4)-beta-D-GlcNAc-(1->3)-beta-D-Gal-(1->4)-D-Glc + GDP-beta-L-fucose = beta-D-Gal-(1->4)-[alpha-L-Fuc-(1->3)]-beta-D-GlcNAc-(1->3)-beta-D-Gal-(1->4)-D-Glc + GDP + H(+) [RHEA:77187]
  an alpha-L-Fuc-(1->2)-beta-D-Gal-(1->4)-beta-D-GlcNAc derivative + GDP-beta-L-fucose = an alpha-L-Fuc-(1->2)-beta-D-Gal-(1->4)-[alpha-L-Fuc-(1->3)]-beta-D-GlcNAc derivative + GDP + H(+) [RHEA:77191]
  alpha-N-glycoloylneuraminosyl-(2->3)-beta-D-galactosyl-(1->4)-N-acetyl-beta-D-glucosaminyl-(1->3)-beta-D-galactosyl-(1->4)-N-acetyl-beta-D-glucosaminyl-(1->3)-beta-D-galactosyl-(1->4)-beta-D-glucosyl-(1<->1')-ceramide + GDP-beta-L-fucose = alpha-N-glycoloylneuraminosyl-(2->3)-beta-D-galactosyl-(1->4)-N-acetyl-beta-D-glucosaminyl-(1->3)-beta-D-galactosyl-(1->4)-[alpha-L-fucosyl-(1->3)]-N-acetyl-beta-D-glucosaminyl-(1->3)-beta-D-galactosyl-(1->4)-beta-D-glucosyl-(1<->1')-ceramide + GDP + H(+) [RHEA:48388]
Member: 4-galactosyl-N-acetylglucosaminide 3-alpha-L-fucosyltransferase (EC 2.4.1.152). Genes: D5F01_LYC20337 (A0A6G0HQ22)
  an N-acetyl-alpha-neuraminyl-(2->3)-beta-D-galactosyl-(1->4)-N-acetyl-beta-D-glucosaminyl derivative + GDP-beta-L-fucose = an alpha-Neu5Ac-(2->3)-beta-D-Gal-(1->4)-[alpha-L-Fuc-(1->3)]-beta-D-GlcNAc derivative + GDP + H(+) [RHEA:56076]
  a beta-D-galactosyl-(1->4)-N-acetyl-beta-D-glucosaminyl derivative + GDP-beta-L-fucose = a beta-D-galactosyl-(1->4)-[alpha-L-fucosyl-(1->3)]-N-acetyl-beta-D-glucosaminyl derivative + GDP + H(+) [RHEA:14257]
  an alpha-Neu5Ac-(2->3)-beta-D-Gal-(1->4)-beta-D-GlcNAc-(1->3)-beta-D-Gal-(1->4)-beta-D-GlcNAc derivative + GDP-beta-L-fucose = an alpha-Neu5Ac-(2->3)-beta-D-Gal-(1->4)-beta-D-GlcNAc-(1->3)-beta-D-Gal-(1->4)-[alpha-L-Fuc-(1->3)]-beta-D-GlcNAc derivative + GDP + H(+) [RHEA:68044]
  a neolactoside nLc4Cer + GDP-beta-L-fucose = a neolactoside III(3)-alpha-Fuc-nLc4Cer + GDP + H(+) [RHEA:48376]
  alpha-N-glycoloylneuraminosyl-(2->3)-beta-D-galactosyl-(1->4)-N-acetyl-beta-D-glucosaminyl-(1->3)-beta-D-galactosyl-(1->4)-N-acetyl-beta-D-glucosaminyl-(1->3)-beta-D-galactosyl-(1->4)-beta-D-glucosyl-(1<->1')-ceramide + GDP-beta-L-fucose = alpha-N-glycoloylneuraminosyl-(2->3)-beta-D-galactosyl-(1->4)-N-acetyl-beta-D-glucosaminyl-(1->3)-beta-D-galactosyl-(1->4)-[alpha-L-fucosyl-(1->3)]-N-acetyl-beta-D-glucosaminyl-(1->3)-beta-D-galactosyl-(1->4)-beta-D-glucosyl-(1<->1')-ceramide + GDP + H(+) [RHEA:48388]
  beta-D-Gal-(1->4)-beta-D-GlcNAc-(1->3)-beta-D-Gal-(1->4)-D-Glc + GDP-beta-L-fucose = beta-D-Gal-(1->4)-[alpha-L-Fuc-(1->3)]-beta-D-GlcNAc-(1->3)-beta-D-Gal-(1->4)-D-Glc + GDP + H(+) [RHEA:77187]
  an alpha-L-Fuc-(1->2)-beta-D-Gal-(1->4)-beta-D-GlcNAc derivative + GDP-beta-L-fucose = an alpha-L-Fuc-(1->2)-beta-D-Gal-(1->4)-[alpha-L-Fuc-(1->3)]-beta-D-GlcNAc derivative + GDP + H(+) [RHEA:77191]
  alpha-D-galactosyl-(1->3)-beta-D-galactosyl-(1->4)-N-acetyl-beta-D-glucosaminyl-(1->3)-beta-D-galactosyl-(1->4)-beta-D-glucosyl-(1<->1')-ceramide + GDP-beta-L-fucose = a neolactoside IV(3)-alpha-Gal,III(3)-alpha-Fuc-nLc4Cer + GDP + H(+) [RHEA:48380]
Member: 4-galactosyl-N-acetylglucosaminide 3-alpha-L-fucosyltransferase (EC 2.4.1.152). Genes: D5F01_LYC11823 (A0A6G0IFX9)
  an N-acetyl-alpha-neuraminyl-(2->3)-beta-D-galactosyl-(1->4)-N-acetyl-beta-D-glucosaminyl derivative + GDP-beta-L-fucose = an alpha-Neu5Ac-(2->3)-beta-D-Gal-(1->4)-[alpha-L-Fuc-(1->3)]-beta-D-GlcNAc derivative + GDP + H(+) [RHEA:56076]
  a beta-D-galactosyl-(1->4)-N-acetyl-beta-D-glucosaminyl derivative + GDP-beta-L-fucose = a beta-D-galactosyl-(1->4)-[alpha-L-fucosyl-(1->3)]-N-acetyl-beta-D-glucosaminyl derivative + GDP + H(+) [RHEA:14257]
  an alpha-Neu5Ac-(2->3)-beta-D-Gal-(1->4)-beta-D-GlcNAc-(1->3)-beta-D-Gal-(1->4)-beta-D-GlcNAc derivative + GDP-beta-L-fucose = an alpha-Neu5Ac-(2->3)-beta-D-Gal-(1->4)-beta-D-GlcNAc-(1->3)-beta-D-Gal-(1->4)-[alpha-L-Fuc-(1->3)]-beta-D-GlcNAc derivative + GDP + H(+) [RHEA:68044]
  a neolactoside nLc4Cer + GDP-beta-L-fucose = a neolactoside III(3)-alpha-Fuc-nLc4Cer + GDP + H(+) [RHEA:48376]
  alpha-N-glycoloylneuraminosyl-(2->3)-beta-D-galactosyl-(1->4)-N-acetyl-beta-D-glucosaminyl-(1->3)-beta-D-galactosyl-(1->4)-N-acetyl-beta-D-glucosaminyl-(1->3)-beta-D-galactosyl-(1->4)-beta-D-glucosyl-(1<->1')-ceramide + GDP-beta-L-fucose = alpha-N-glycoloylneuraminosyl-(2->3)-beta-D-galactosyl-(1->4)-N-acetyl-beta-D-glucosaminyl-(1->3)-beta-D-galactosyl-(1->4)-[alpha-L-fucosyl-(1->3)]-N-acetyl-beta-D-glucosaminyl-(1->3)-beta-D-galactosyl-(1->4)-beta-D-glucosyl-(1<->1')-ceramide + GDP + H(+) [RHEA:48388]
  an alpha-L-Fuc-(1->2)-beta-D-Gal-(1->4)-beta-D-GlcNAc derivative + GDP-beta-L-fucose = an alpha-L-Fuc-(1->2)-beta-D-Gal-(1->4)-[alpha-L-Fuc-(1->3)]-beta-D-GlcNAc derivative + GDP + H(+) [RHEA:77191]
  alpha-D-galactosyl-(1->3)-beta-D-galactosyl-(1->4)-N-acetyl-beta-D-glucosaminyl-(1->3)-beta-D-galactosyl-(1->4)-beta-D-glucosyl-(1<->1')-ceramide + GDP-beta-L-fucose = a neolactoside IV(3)-alpha-Gal,III(3)-alpha-Fuc-nLc4Cer + GDP + H(+) [RHEA:48380]
  beta-D-Gal-(1->4)-beta-D-GlcNAc-(1->3)-beta-D-Gal-(1->4)-D-Glc + GDP-beta-L-fucose = beta-D-Gal-(1->4)-[alpha-L-Fuc-(1->3)]-beta-D-GlcNAc-(1->3)-beta-D-Gal-(1->4)-D-Glc + GDP + H(+) [RHEA:77187]
Member: 4-galactosyl-N-acetylglucosaminide 3-alpha-L-fucosyltransferase (EC 2.4.1.152). Genes: D5F01_LYC19496 (A0A6G0HSV9)
  an N-acetyl-alpha-neuraminyl-(2->3)-beta-D-galactosyl-(1->4)-N-acetyl-beta-D-glucosaminyl derivative + GDP-beta-L-fucose = an alpha-Neu5Ac-(2->3)-beta-D-Gal-(1->4)-[alpha-L-Fuc-(1->3)]-beta-D-GlcNAc derivative + GDP + H(+) [RHEA:56076]
  a beta-D-galactosyl-(1->4)-N-acetyl-beta-D-glucosaminyl derivative + GDP-beta-L-fucose = a beta-D-galactosyl-(1->4)-[alpha-L-fucosyl-(1->3)]-N-acetyl-beta-D-glucosaminyl derivative + GDP + H(+) [RHEA:14257]
  an alpha-Neu5Ac-(2->3)-beta-D-Gal-(1->4)-beta-D-GlcNAc-(1->3)-beta-D-Gal-(1->4)-beta-D-GlcNAc derivative + GDP-beta-L-fucose = an alpha-Neu5Ac-(2->3)-beta-D-Gal-(1->4)-beta-D-GlcNAc-(1->3)-beta-D-Gal-(1->4)-[alpha-L-Fuc-(1->3)]-beta-D-GlcNAc derivative + GDP + H(+) [RHEA:68044]
  a neolactoside nLc4Cer + GDP-beta-L-fucose = a neolactoside III(3)-alpha-Fuc-nLc4Cer + GDP + H(+) [RHEA:48376]
  an alpha-L-Fuc-(1->2)-beta-D-Gal-(1->4)-beta-D-GlcNAc derivative + GDP-beta-L-fucose = an alpha-L-Fuc-(1->2)-beta-D-Gal-(1->4)-[alpha-L-Fuc-(1->3)]-beta-D-GlcNAc derivative + GDP + H(+) [RHEA:77191]
  beta-D-Gal-(1->4)-beta-D-GlcNAc-(1->3)-beta-D-Gal-(1->4)-D-Glc + GDP-beta-L-fucose = beta-D-Gal-(1->4)-[alpha-L-Fuc-(1->3)]-beta-D-GlcNAc-(1->3)-beta-D-Gal-(1->4)-D-Glc + GDP + H(+) [RHEA:77187]
  alpha-N-glycoloylneuraminosyl-(2->3)-beta-D-galactosyl-(1->4)-N-acetyl-beta-D-glucosaminyl-(1->3)-beta-D-galactosyl-(1->4)-N-acetyl-beta-D-glucosaminyl-(1->3)-beta-D-galactosyl-(1->4)-beta-D-glucosyl-(1<->1')-ceramide + GDP-beta-L-fucose = alpha-N-glycoloylneuraminosyl-(2->3)-beta-D-galactosyl-(1->4)-N-acetyl-beta-D-glucosaminyl-(1->3)-beta-D-galactosyl-(1->4)-[alpha-L-fucosyl-(1->3)]-N-acetyl-beta-D-glucosaminyl-(1->3)-beta-D-galactosyl-(1->4)-beta-D-glucosyl-(1<->1')-ceramide + GDP + H(+) [RHEA:48388]
  alpha-D-galactosyl-(1->3)-beta-D-galactosyl-(1->4)-N-acetyl-beta-D-glucosaminyl-(1->3)-beta-D-galactosyl-(1->4)-beta-D-glucosyl-(1<->1')-ceramide + GDP-beta-L-fucose = a neolactoside IV(3)-alpha-Gal,III(3)-alpha-Fuc-nLc4Cer + GDP + H(+) [RHEA:48380]
Member: 4-galactosyl-N-acetylglucosaminide 3-alpha-L-fucosyltransferase (EC 2.4.1.152). Genes: D5F01_LYC06170 (A0A6G0IV84)
  an N-acetyl-alpha-neuraminyl-(2->3)-beta-D-galactosyl-(1->4)-N-acetyl-beta-D-glucosaminyl derivative + GDP-beta-L-fucose = an alpha-Neu5Ac-(2->3)-beta-D-Gal-(1->4)-[alpha-L-Fuc-(1->3)]-beta-D-GlcNAc derivative + GDP + H(+) [RHEA:56076]
  a beta-D-galactosyl-(1->4)-N-acetyl-beta-D-glucosaminyl derivative + GDP-beta-L-fucose = a beta-D-galactosyl-(1->4)-[alpha-L-fucosyl-(1->3)]-N-acetyl-beta-D-glucosaminyl derivative + GDP + H(+) [RHEA:14257]
  an alpha-Neu5Ac-(2->3)-beta-D-Gal-(1->4)-beta-D-GlcNAc-(1->3)-beta-D-Gal-(1->4)-beta-D-GlcNAc derivative + GDP-beta-L-fucose = an alpha-Neu5Ac-(2->3)-beta-D-Gal-(1->4)-beta-D-GlcNAc-(1->3)-beta-D-Gal-(1->4)-[alpha-L-Fuc-(1->3)]-beta-D-GlcNAc derivative + GDP + H(+) [RHEA:68044]
  an alpha-Neu5Ac-(2->3)-beta-D-Gal-(1->4)-beta-D-GlcNAc6S derivative + GDP-beta-L-fucose = an alpha-Neu5Ac-(2->3)-beta-D-Gal-(1->4)-[alpha-L-Fuc-(1->3)]-beta-D-GlcNAc6S derivative + GDP + H(+) [RHEA:62004]
Member. Genes: D5F01_LYC11799 (A0A6G0IFJ5), D5F01_LYC01671 (A0A6G0J6A7)
  N(4)-(alpha-D-Man-(1->2)-alpha-D-Man-(1->2)-alpha-D-Man-(1->3)-[alpha-D-Man-(1->2)-alpha-D-Man-(1->3)-[alpha-D-Man-(1->2)-alpha-D-Man-(1->6)]-alpha-D-Man-(1->6)]-beta-D-Man-(1->4)-beta-D-GlcNAc-(1->4)-beta-D-GlcNAc)-L-asparaginyl-[protein] (N-glucan mannose isomer 9A1,2,3B1,2,3) + UDP-alpha-D-glucose = N(4)-(alpha-D-Glc-(1->3)-alpha-D-Man-(1->2)-alpha-D-Man-(1->2)-alpha-D-Man-(1->3)-[alpha-D-Man-(1->2)-alpha-D-Man-(1->3)-[alpha-D-Man-(1->2)-alpha-D-Man-(1->6)]-alpha-D-Man-(1->6)]-beta-D-Man-(1->4)-beta-D-GlcNAc-(1->4)-beta-D-GlcNAc)-L-asparaginyl-[protein] + UDP + H(+) [RHEA:61304]
Member: peptide-O-fucosyltransferase (EC 2.4.1.221). Genes: D5F01_LYC15774 (A0A6G0I3T2)
  L-seryl-[protein] + GDP-beta-L-fucose = 3-O-(alpha-L-fucosyl)-L-seryl-[protein] + GDP + H(+) [RHEA:63644]
  L-threonyl-[protein] + GDP-beta-L-fucose = 3-O-(alpha-L-fucosyl)-L-threonyl-[protein] + GDP + H(+) [RHEA:70491]
Member: peptide-O-fucosyltransferase (EC 2.4.1.221). Genes: D5F01_LYC16632 (A0A6G0I1N2), D5F01_LYC08113 (A0A6G0INL4), D5F01_LYC08114 (A0A6G0IP09)
  L-threonyl-[protein] + GDP-beta-L-fucose = 3-O-(alpha-L-fucosyl)-L-threonyl-[protein] + GDP + H(+) [RHEA:70491]
  L-seryl-[protein] + GDP-beta-L-fucose = 3-O-(alpha-L-fucosyl)-L-seryl-[protein] + GDP + H(+) [RHEA:63644]
Member: polyprenal reductase (EC 1.3.1.94); 3-oxo-5alpha-steroid 4-dehydrogenase (NADP(+)) (EC 1.3.1.22). Genes: D5F01_LYC07473 (A0A6G0ISN1)
  a di-trans,poly-cis-dolichal + NADP(+) = a di-trans,poly-cis-polyprenal + NADPH + H(+) [RHEA:80727]
  androst-4-ene-3,17-dione + NADPH + H(+) = 5alpha-androstan-3,17-dione + NADP(+) [RHEA:50816]
  a 3-oxo-5alpha-steroid + NADP(+) = a 3-oxo-Delta(4)-steroid + NADPH + H(+) [RHEA:54384]
  17beta-hydroxy-5alpha-androstan-3-one + NADP(+) = testosterone + NADPH + H(+) [RHEA:50820]
Other members. Genes: D5F01_LYC02552 (A0A0F8AB87), D5F01_LYC13853 (A0A0F8APD9), D5F01_LYC20546 (A0A6G0HQL8), D5F01_LYC20314 (A0A6G0HQU0), D5F01_LYC19467 (A0A6G0HS96), D5F01_LYC19466 (A0A6G0HSA0), D5F01_LYC19535 (A0A6G0HSZ7), D5F01_LYC15445 (A0A6G0I351), D5F01_LYC15770 (A0A6G0I3U1), D5F01_LYC16073 (A0A6G0I4M2), D5F01_LYC14959 (A0A6G0I6T8), D5F01_LYC13572 (A0A6G0I840), D5F01_LYC13846 (A0A6G0I8I6), D5F01_LYC10945 (A0A6G0IJ43), D5F01_LYC09965 (A0A6G0IMS0), D5F01_LYC08282 (A0A6G0INU1), D5F01_LYC08814 (A0A6G0IQY9), D5F01_LYC05894 (A0A6G0IUL4), D5F01_LYC05315 (A0A6G0IYY5), D5F01_LYC05332 (A0A6G0IZ18), D5F01_LYC05331 (A0A6G0IZ54), D5F01_LYC05483 (A0A6G0IZJ9), D5F01_LYC03641 (A0A6G0IZU5), D5F01_LYC02447 (A0A6G0J2Z7), D5F01_LYC01527 (A0A6G0J5T7), D5F01_LYC01782 (A0A6G0J6L7), D5F01_LYC00899 (A0A6G0JBC1), D5F01_LYC01284 (A0A6G0JC02)
